UMP biosynthesis via salvage pathway in Cohnella lubricantis

Class: Pyrimidine metabolism. Proteins placed by automatic annotation (unreviewed entries).

Sub-pathway: UMP from uracil
Step 1 of 1: uracil phosphoribosyltransferase (EC 2.4.2.9). Genes: upp (H4Q31_05360, A0A841T9P4)
  UMP + diphosphate = 5-phospho-alpha-D-ribose 1-diphosphate + uracil [RHEA:13017]

Sub-pathway: UMP from uridine
Step 1 of 1: uridine/cytidine kinase (EC 2.7.1.48). Genes: udk (H4Q31_17540, A0A841TFJ1)
  cytidine + ATP = CMP + ADP + H(+) [RHEA:24674]
  uridine + ATP = UMP + ADP + H(+) [RHEA:16825]
